Plant polysaccharide degradation in Bacillus atrophaeus Detrick 3
Subsystem of AGORA2 Bacillus atrophaeus Detrick 3, a genome-scale metabolic model of Bacillus atrophaeus Detrick 3, version 2.01. It holds 8 reactions and 10 genes.

reaction | equation | compartment | EC | gene rule | PMID
ABGAFT: UDP-apiose:apigenin 7-O-beta-D-glucoside 2-O-beta-D-apiofuranosyltransferase | Apigenin 7-O-beta-D-glucoside + UDP-apiose <-> Apigenin 7-O-[beta-D-apiosyl-(1->2)-beta-D-glucoside] + proton + UDP | cytosol | - | BATRDET3_RS06115 | -
ARABASE3e: arabinotriose arabinosidase | Arabinotriose + 2 Water -> 3 L-arabinose | extracellular space | 3.2.1.55 | (BATRDET3_RS06660 or WP_003325162.1 or WP_003325183.1) or BATRDET3_RS06555 | -
ARABPT: ATP:L-arabinose 1-phosphotransferase | L-arabinose + ATP <-> ADP + beta-L-Arabinose 1-phosphate | cytosol | - | BATRDET3_RS09795 or WP_004429941.1 | -
GALS3: a-galactosidase (melibiose) | Water + Melibiose -> D-Galactose + D-glucose | cytosol | 3.2.1.22 | BATRDET3_RS19425 | -
STYSGH: a-galactosidase (stachyose) | Water + Stachyose <-> D-Galactose + Raffinose | cytosol | 3.2.1.22 | BATRDET3_RS19425 | -
RAFGH: Raffinose galactohydrolase | Water + Raffinose -> D-Galactose + Sucrose | cytosol | 3.2.1.22 | BATRDET3_RS19425 | -
SUCR: sucrose hydrolyzing enzyme | Water + Sucrose -> D-Fructose + D-glucose | cytosol | 3.2.1.26 | BATRDET3_RS13935 | -
VCNH: Vicianin hydrolase | Benzaldehyde cyanohydrin + Vicianose <-> Water + (R)-Vicianin | cytosol | - | BATRDET3_RS18530 | -

Genes: BATRDET3_RS06115, BATRDET3_RS06660, WP_003325162.1, WP_003325183.1, BATRDET3_RS06555, BATRDET3_RS09795, WP_004429941.1, BATRDET3_RS19425, BATRDET3_RS13935, BATRDET3_RS18530